Pathway: Ribosome biogenesis in eukaryotes - Vulpes lagopus (Arctic fox)
KEGG pathway vlg03008
Organism: Vulpes lagopus (Arctic fox) (Eukaryotes > Animals > Mammals > Carnivora)
Derived from the reference map by orthology, which does not show that the pathway is active here.
Class: Genetic Information Processing > Translation

[Genes]
- POP1 (121498921): ribonucleases P/MRP protein subunit POP1 isoform X1 [K01164; EC 3.1.26.5]
- 121483818: 18S ribosomal RNA [K01979]
- 121483868: 18S ribosomal RNA [K01979]
- 121483930: 28S ribosomal RNA [K01982]
- 121483817: 5.8S ribosomal RNA [K01986]
- 121483855: 5.8S ribosomal RNA [K01986]
- 121483890: 5.8S ribosomal RNA [K01986]
- CSNK2A1 (121478001): casein kinase II subunit alpha [K03097; EC 2.7.11.1]
- CSNK2A2 (121497107): casein kinase II subunit alpha' [K03097; EC 2.7.11.1]
- CSNK2B (121484179): casein kinase II subunit beta [K03115]
- EIF6 (121478006): eukaryotic translation initiation factor 6 [K03264]
- POP5 (121475532): ribonuclease P/MRP protein subunit POP5 isoform X1 [K03537; EC 3.1.26.5]
- POP4 (121485730): ribonuclease P protein subunit p29 isoform X1 [K03538; EC 3.1.26.5]
- RPP30 (121485144): ribonuclease P protein subunit p30 isoform X1 [K03539; EC 3.1.26.5]
- DROSHA (121487583): ribonuclease 3 isoform X1 [K03685; EC 3.1.26.3]
- GTPBP4 (121497476): nucleolar GTP-binding protein 1 [K06943]
- RIOK1 (121500446): serine/threonine-protein kinase RIO1 [K07178; EC 2.7.11.1]
- RIOK2 (121489737): serine/threonine-protein kinase RIO2 [K07179; EC 2.7.11.1]
- 121498631: LOW QUALITY PROTEIN: serine/threonine-protein kinase RIO2-like [K07179; EC 2.7.11.1]
- NMD3 (121477416): 60S ribosomal export protein NMD3 isoform X1 [K07562]
- RAN (121475819): GTP-binding nuclear protein Ran [K07936]
- 121484203: GTP-binding nuclear protein Ran-like [K07936]
- RCL1 (121484205): RNA 3'-terminal phosphate cyclase-like protein isoform X1 [K11108]
- 121475614: H/ACA ribonucleoprotein complex subunit 1 [K11128]
- GAR1 (121493826): H/ACA ribonucleoprotein complex subunit 1 [K11128]
- NHP2 (121495770): H/ACA ribonucleoprotein complex subunit 2 [K11129]
- NOP10 (121479690): H/ACA ribonucleoprotein complex subunit 3 [K11130]
- 121492878: LOW QUALITY PROTEIN: H/ACA ribonucleoprotein complex subunit 3-like [K11130]
- DKC1 (121482963): H/ACA ribonucleoprotein complex subunit DKC1 [K11131; EC 5.4.99.-]
- NOB1 (121501028): RNA-binding protein NOB1 [K11883]
- XRN1 (121478826): 5'-3' exoribonuclease 1 isoform X1 [K12618; EC 3.1.13.-]
- XRN2 (121478014): 5'-3' exoribonuclease 2 [K12619; EC 3.1.13.-]
- 121472571: NHP2-like protein 1 [K12845]
- 121478636: NHP2-like protein 1 [K12845]
- 121492030: NHP2-like protein 1 [K12845]
- SNU13 (121492121): NHP2-like protein 1 isoform X1 [K12845]
- REXO2 (121500751): oligoribonuclease, mitochondrial [K13288; EC 3.1.-.-]
- 121481877: LOW QUALITY PROTEIN: nuclear RNA export factor 2-like [K14284]
- 121482676: LOW QUALITY PROTEIN: nuclear RNA export factor 3-like [K14284]
- 121483409: nuclear RNA export factor 2-like [K14284]
- 121483425: nuclear RNA export factor 2-like [K14284]
- NXF1 (121501530): nuclear RNA export factor 1 [K14284]
- NXT1 (121478450): NTF2-related export protein 1 [K14285]
- NXT2 (121483609): NTF2-related export protein 2 [K14285]
- XPO1 (121490950): exportin-1 [K14290]
- 121474380: small nucleolar RNA U3 [K14483]
- 121474382: small nucleolar RNA U3 [K14483]
- 121475471: small nucleolar RNA U3 [K14483]
- 121475476: small nucleolar RNA U3 [K14483]
- 121477189: small nucleolar RNA U3 [K14483]
- 121486036: small nucleolar RNA U3 [K14483]
- 121498413: small nucleolar RNA U3 [K14483]
- NAT10 (121471961): RNA cytidine acetyltransferase [K14521; EC 2.3.1.-]
- RPP38 (121497985): ribonuclease P protein subunit p38 [K14523; EC 3.1.26.5]
- RPP25 (121480147): ribonuclease P protein subunit p25 [K14525; EC 3.1.26.5]
- RPP25L (121494188): ribonuclease P protein subunit p25-like protein [K14525; EC 3.1.26.5]
- POP7 (121486811): ribonuclease P protein subunit p20 [K14527; EC 3.1.26.5]
- EFL1 (121489535): elongation factor-like GTPase 1 [K14536; EC 3.6.5.-]
- GNL2 (121481054): nucleolar GTP-binding protein 2 [K14537]
- GNL3L (121482869): guanine nucleotide-binding protein-like 3-like protein isoform X1 [K14538]
- GNL3 (121495818): guanine nucleotide-binding protein-like 3 [K14538]
- LSG1 (121499425): large subunit GTPase 1 homolog [K14539; EC 3.6.1.-]
- NOL6 (121496222): nucleolar protein 6 [K14544]
- RRP7A (121491106): ribosomal RNA-processing protein 7 homolog A isoform X1 [K14545]
- WDR43 (121491680): WD repeat-containing protein 43 [K14546]
- UTP4 (121499345): U3 small nucleolar RNA-associated protein 4 homolog isoform X1 [K14548]
- UTP15 (121496840): U3 small nucleolar RNA-associated protein 15 homolog [K14549]
- HEATR1 (121487295): HEAT repeat-containing protein 1 isoform X1 [K14550]
- WDR75 (121480772): WD repeat-containing protein 75 [K14552]
- UTP18 (121473021): U3 small nucleolar RNA-associated protein 18 homolog [K14553]
- WDR36 (121489699): WD repeat-containing protein 36 [K14554]
- TBL3 (121487692): transducin beta-like protein 3 [K14555]
- WDR3 (121490674): WD repeat-containing protein 3 [K14556]
- UTP6 (121474111): U3 small nucleolar RNA-associated protein 6 homolog [K14557]
- PWP2 (121479494): periodic tryptophan protein 2 homolog [K14558]
- MPHOSPH10 (121489728): U3 small nucleolar ribonucleoprotein protein MPP10 [K14559]
- IMP3 (121484005): U3 small nucleolar ribonucleoprotein protein IMP3 [K14560]
- IMP4 (121497534): U3 small nucleolar ribonucleoprotein protein IMP4 [K14561]
- TCOF1 (121488148): treacle protein isoform X1 [K14562]
- FBL (121479277): rRNA 2'-O-methyltransferase fibrillarin [K14563; EC 2.1.1.-]
- FBLL1 (121486993): rRNA/tRNA 2'-O-methyltransferase fibrillarin-like protein 1 [K14563; EC 2.1.1.-]
- NOP56 (121478251): nucleolar protein 56 [K14564]
- NOP58 (121480774): nucleolar protein 58 isoform X1 [K14565]
- FCF1 (121492443): rRNA-processing protein FCF1 homolog isoform X1 [K14566]
- UTP14A (121483549): U3 small nucleolar RNA-associated protein 14 homolog A [K14567]
- 121479031: ribosomal RNA small subunit methyltransferase NEP1-like [K14568; EC 2.1.1.260]
- EMG1 (121479933): ribosomal RNA small subunit methyltransferase NEP1 [K14568; EC 2.1.1.260]
- BMS1 (121484879): ribosome biogenesis protein BMS1 homolog isoform X1 [K14569]
- REXO5 (121486561): RNA exonuclease 5 isoform X1 [K14570; EC 3.1.-.-]
- REXO1 (121495590): RNA exonuclease 1 homolog isoform X1 [K14570; EC 3.1.-.-]
- NVL (121497943): nuclear valosin-containing protein-like isoform X1 [K14571]
- MDN1 (121492736): midasin isoform X1 [K14572]
- RBM28 (121475143): RNA-binding protein 28 isoform X1 [K14573]
- SBDS (121487540): ribosome maturation protein SBDS [K14574]
- 121488191: LOW QUALITY PROTEIN: ribosome maturation protein SBDS-like [K14574]
- AFG2A (121493236): ATPase family protein 2 homolog isoform X1 [K14575]
- 121487790: adenylate kinase isoenzyme 6-like [K18532; EC 2.7.4.3]
- 121492395: adenylate kinase isoenzyme 6 [K18532; EC 2.7.4.3]
- AK6 (121497421): adenylate kinase isoenzyme 6 [K18532; EC 2.7.4.3]
